Glycine, serine, alanine, and threonine metabolism in Afifella pfennigii DSM 17143
Subsystem of EMBL GEMs Afifella pfennigii DSM 17143, a genome-scale metabolic model of Afifella pfennigii DSM 17143. It holds 3 reactions and 3 genes.
The model file names no subsystems; reactions are grouped by the subsystem or pathway that their identifiers have in BiGG, VMH, KEGG or MetaCyc, so a group may be only a fragment of its pathway.

- L-Homoserine + NAD+ <=> L-Aspartate 4-semialdehyde + H+ + NADH in the cytosol. HSDx (EC 1.1.1.3), encoded by WP_026381060.1.
- L-Allo-threonine => Acetaldehyde + Glycine in the cytosol. L-allo-Threonine Aldolase (EC 4.1.2.5), encoded by WP_026380353.1 or WP_034491497.1.
- L-Threonine => Acetaldehyde + Glycine in the cytosol. Threonine aldolase (EC 4.1.2.5), encoded by WP_026380353.1 or WP_034491497.1.